Organism: Adhaeribacter aerolatus. Proteins placed by automatic annotation (unreviewed entries).

Other members. Genes: udk (AAE02nite_07730, A0A512ATR2)

Pathway: UMP biosynthesis via salvage pathway (pyrimidine metabolism) in Adhaeribacter aerolatus.
